Organism: Listeria kieliensis. Proteins placed by automatic annotation (unreviewed entries).

Sub-pathway: isopentenyl diphosphate from 1-deoxy-D-xylulose 5-phosphate
Step 1 of 6: 1-deoxy-D-xylulose-5-phosphate reductoisomerase (EC 1.1.1.267). Genes: dxr (UR08_05405, A0A3D8TVK8)
  2-C-methyl-D-erythritol 4-phosphate + NADP(+) = 1-deoxy-D-xylulose 5-phosphate + NADPH + H(+) [RHEA:13717]
Step 2 of 6: 2-C-methyl-D-erythritol 4-phosphate cytidylyltransferase (EC 2.7.7.60). Genes: ispD (UR08_11275, A0A3D8TUH7)
  2-C-methyl-D-erythritol 4-phosphate + CTP + H(+) = 4-CDP-2-C-methyl-D-erythritol + diphosphate [RHEA:13429]
Step 3 of 6: 4-(cytidine 5'-diphospho)-2-C-methyl-D-erythritol kinase (EC 2.7.1.148). Genes: ipk (UR08_09285, A0A3D8TR83)
  4-CDP-2-C-methyl-D-erythritol + ATP = 4-CDP-2-C-methyl-D-erythritol 2-phosphate + ADP + H(+) [RHEA:18437]
Step 4 of 6: 2-C-methyl-D-erythritol 2,4-cyclodiphosphate synthase (EC 4.6.1.12). Genes: ispF (UR08_11280, A0A3D8TS23)
  4-CDP-2-C-methyl-D-erythritol 2-phosphate = 2-C-methyl-D-erythritol 2,4-cyclic diphosphate + CMP [RHEA:23864]
Step 5 of 6: (E)-4-hydroxy-3-methylbut-2-enyl-diphosphate synthase (flavodoxin) (EC 1.17.7.3). Genes: ispG (UR08_04010, A0A3D8TUX8)
  (2E)-4-hydroxy-3-methylbut-2-enyl diphosphate + oxidized [flavodoxin] + H2O + 2 H(+) = 2-C-methyl-D-erythritol 2,4-cyclic diphosphate + reduced [flavodoxin] [RHEA:43604]
Step 6 of 6: 4-hydroxy-3-methylbut-2-enyl diphosphate reductase (EC 1.17.7.4). Genes: ispH (UR08_03960, A0A3D8TUX3)
  isopentenyl diphosphate + 2 oxidized [2Fe-2S]-[ferredoxin] + H2O = (2E)-4-hydroxy-3-methylbut-2-enyl diphosphate + 2 reduced [2Fe-2S]-[ferredoxin] + 2 H(+) [RHEA:24488]
  dimethylallyl diphosphate + 2 oxidized [2Fe-2S]-[ferredoxin] + H2O = (2E)-4-hydroxy-3-methylbut-2-enyl diphosphate + 2 reduced [2Fe-2S]-[ferredoxin] + 2 H(+) [RHEA:24825]

Pathway: isopentenyl diphosphate biosynthesis via DXP pathway (isoprenoid biosynthesis) in Listeria kieliensis.
